Streptomycin biosynthesis - Thioploca ingrica
KEGG pathway tig00521
Organism: Thioploca ingrica (Prokaryotes > Bacteria > other Gammaproteobacteria > Thioploca)
The steps and any description are KEGG's general ones. This genome's genes are matched to them by orthology.
Class: Metabolism > Biosynthesis of other secondary metabolites

Streptomycin is an aminocyclitol-aminoglycoside antibiotic produced by Streptomyces griseus. Streptomycin consists of aminocyclitol (streptidine), 6-deoxyhexose (streptose), and N-methyl-L-glucosamine moieties, which are formed by independent biosynthetic pathways. All of the moieties are derived from D-glucose. The streptidine moiety is synthesized via myo-inositol, which is then oxidized at C-1 and transaminated to give scyllo-inosamine. After phosphorylation, the compound is transamidinated by arginine. The same procedure is repeated at the C-3 position. The streptose moiety is made from D-glucose via a dTDP-glucose pathway. The exact biosynthetic route for the N-methyl-L-glucosamine moiety is unknown, though the biosynthetic gene cluster have been proposed.

dTDP-L-Rha biosynthesis, Glc-1P => dTDP-L-Rha (module M00793, complete in this genome):
1. D-Glucose 1-phosphate => dTDP-glucose. dTTP + D-Glucose 1-phosphate <=> Diphosphate + dTDP-glucose (R02328, EC 2.7.7.24). Catalysed by glucose-1-phosphate thymidylyltransferase: THII_1346.
2. dTDP-glucose => dTDP-4-oxo-6-deoxy-D-glucose. dTDP-glucose <=> dTDP-4-oxo-6-deoxy-D-glucose + H2O (R06513, EC 4.2.1.46). Catalysed by dTDP-glucose 4,6-dehydratase: THII_1347.
3. dTDP-4-oxo-6-deoxy-D-glucose <=> dTDP-4-dehydro-beta-L-rhamnose (R06514, EC 5.1.3.13). Catalysed by dTDP-4-dehydrorhamnose 3,5-epimerase: THII_1345.
4. dTDP-4-dehydro-beta-L-rhamnose => dTDP-L-rhamnose. dTDP-L-rhamnose + NADP+ <=> dTDP-4-dehydro-beta-L-rhamnose + NADPH + H+ (R02777, EC 1.1.1.133). Catalysed by dTDP-4-dehydrorhamnose reductase: THII_1273.

Further reactions:
D-Glucose 1-phosphate <=> D-Glucose 6-phosphate (R08639, EC 5.4.2.2). Catalysed by phosphoglucomutase: THII_1311; phosphomannomutase / phosphoglucomutase: THII_1310.
1D-myo-Inositol 3-phosphate => myo-Inositol. 1D-myo-Inositol 3-phosphate + H2O <=> myo-Inositol + Orthophosphate (R01187, EC 3.1.3.25). Catalysed by myo-inositol-1(or 4)-monophosphatase: THII_2118.
D-Glucose => D-Glucose 6-phosphate. ATP + D-Glucose <=> ADP + D-Glucose 6-phosphate (R00299, EC 2.7.1.2). Catalysed by glucokinase: THII_0184.

Modules complete in this genome:
dTDP-L-Rha biosynthesis, Glc-1P => dTDP-L-Rha (M00793)
